Organism: Marinobacter algicola DG893. Proteins placed by automatic annotation (unreviewed entries).

Member: UDP-glucose 4-epimerase (EC 5.1.3.2). Genes: MDG893_05784 (A6EWQ6)
  UDP-alpha-D-glucose = UDP-alpha-D-galactose [RHEA:22168]

Pathway: galactose metabolism (carbohydrate metabolism) in Marinobacter algicola DG893.
